Pathway: Methane metabolism - Corynebacterium rouxii
KEGG pathway crf00680
Organism: Corynebacterium rouxii (Prokaryotes > Bacteria > Actinomycetota > Corynebacterium)
Genes are placed on KEGG's reference pathway by orthology. The organism may not use every step.
Only part of this genome's gene assignments is listed here.
Class: Metabolism > Energy metabolism

[Serine biosynthesis, glycerate-3P => serine (module M00020, complete in this genome)]
1. 3-Phospho-D-glycerate => 3-Phosphonooxypyruvate. 3-Phospho-D-glycerate + NAD+ <=> 3-Phosphonooxypyruvate + NADH + H+ (R01513, EC 1.1.1.95). Catalysed by D-3-phosphoglycerate dehydrogenase / 2-oxoglutarate reductase: FRC0190_01066.
2. 3-Phosphonooxypyruvate => O-Phospho-L-serine. O-Phospho-L-serine + 2-Oxoglutarate <=> 3-Phosphonooxypyruvate + L-Glutamate (R04173, EC 2.6.1.52). Catalysed by phosphoserine aminotransferase: FRC0190_00772.
3. O-Phospho-L-serine => L-Serine. O-Phospho-L-serine + H2O <=> L-Serine + Orthophosphate (R00582, EC 3.1.3.3). Catalysed by phosphoserine phosphatase: FRC0190_01894.

[Formaldehyde assimilation, ribulose monophosphate pathway (module M00345, partly present)]
1. D-Ribulose 5-phosphate + Formaldehyde => D-arabino-Hex-3-ulose 6-phosphate. Reaction R05338.
2. D-arabino-Hex-3-ulose 6-phosphate => D-Fructose 6-phosphate. Reaction R05339.
3. D-Fructose 6-phosphate => D-Fructose 1,6-bisphosphate. ATP + D-Fructose 6-phosphate <=> ADP + D-Fructose 1,6-bisphosphate (R00756, EC 2.7.1.11). Catalysed by ATP-dependent phosphofructokinase / diphosphate-dependent phosphofructokinase: FRC0190_01050.
4. D-Fructose 1,6-bisphosphate <=> D-Glyceraldehyde 3-phosphate. D-Fructose 1,6-bisphosphate <=> Glycerone phosphate + D-Glyceraldehyde 3-phosphate (R01068, EC 4.1.2.13). Catalysed by fructose-bisphosphate aldolase, class II: FRC0190_02126.

[Further reactions]
* Glycine => L-Serine. 5,10-Methylenetetrahydrofolate + Glycine + H2O <=> Tetrahydrofolate + L-Serine (R00945, EC 2.1.2.1). Catalysed by glycine hydroxymethyltransferase: FRC0190_00890.
* 2-Phospho-D-glycerate <=> Phosphoenolpyruvate. 2-Phospho-D-glycerate <=> Phosphoenolpyruvate + H2O (R00658, EC 4.2.1.11). Catalysed by enolase 1/2/3: FRC0190_00874.
* Phosphoenolpyruvate => Oxaloacetate. Orthophosphate + Oxaloacetate <=> H2O + Phosphoenolpyruvate + CO2 (R00345, EC 4.1.1.31). Catalysed by phosphoenolpyruvate carboxylase: FRC0190_01092.
* Oxaloacetate => (S)-Malate. (S)-Malate + NAD+ <=> Oxaloacetate + NADH + H+ (R00342, EC 1.1.1.37). Catalysed by malate dehydrogenase: FRC0190_01812.
* Acetate <=> Acetyl phosphate. ATP + Acetate <=> ADP + Acetyl phosphate (R00315, EC 2.7.2.1). Catalysed by acetate kinase: FRC0190_02088.
* Acetyl phosphate <=> Acetyl-CoA. Acetyl-CoA + Orthophosphate <=> CoA + Acetyl phosphate (R00230, EC 2.3.1.8). Catalysed by phosphate acetyltransferase: FRC0190_02089.
* (2R)-3-Sulfolactate => 3-Sulfopyruvate. (2R)-3-Sulfolactate + NAD+ <=> 3-Sulfopyruvate + NADH + H+ (R07136, EC 1.1.1.37). Catalysed by malate dehydrogenase: FRC0190_01812.
* D-Fructose 1,6-bisphosphate => D-Fructose 6-phosphate. D-Fructose 1,6-bisphosphate + H2O <=> D-Fructose 6-phosphate + Orthophosphate (R00762, EC 3.1.3.11). Catalysed by fructose-1,6-bisphosphatase II: FRC0190_00897.
* L-Serine => 5,10-Methylenetetrahydromethanopterin. L-Serine + 5,6,7,8-Tetrahydromethanopterin <=> 5,10-Methylenetetrahydromethanopterin + Glycine + H2O (R09099, EC 2.1.2.1). Catalysed by glycine hydroxymethyltransferase: FRC0190_00890.
* 2-Phospho-D-glycerate <=> 3-Phospho-D-glycerate (R01518, EC 5.4.2.11). Catalysed by 2,3-bisphosphoglycerate-dependent phosphoglycerate mutase: FRC0190_00387.

[Modules complete in this genome]
* Serine biosynthesis, glycerate-3P => serine (M00020)
